XMP biosynthesis via de novo pathway in Caballeronia zhejiangensis

Class: Purine metabolism. Proteins placed by automatic annotation (unreviewed entries).

Sub-pathway: XMP from IMP
Step 1 of 1: IMP dehydrogenase (EC 1.1.1.205). Genes: guaB (BG60_04710, A0A656QMU4)
  IMP + NAD(+) + H2O = XMP + NADH + H(+) [RHEA:11708]
